S-adenosyl-L-methionine biosynthesis in Oxylabes madagascariensis

Class: Amino-acid biosynthesis. Proteins placed by automatic annotation (unreviewed entries).

Sub-pathway: S-adenosyl-L-methionine from L-methionine
Step 1 of 1: methionine adenosyltransferase (EC 2.5.1.6). Genes: Mat1a (OXYMAD_R04682, A0A7L2QU81)
  L-methionine + ATP + H2O = S-adenosyl-L-methionine + phosphate + diphosphate [RHEA:21080]

Not placed at a step:
Other members. Genes: Mat2b (OXYMAD_R00208, A0A7L2QV03)
